Organism: Saccharomyces cerevisiae x Saccharomyces kudriavzevii VIN7. Proteins placed by automatic annotation (unreviewed entries).

Member: purine-nucleoside phosphorylase (EC 2.4.2.1). Genes: VIN7_3336 (H0GKE0), VIN7_8733 (H0GYD7)
  a purine D-ribonucleoside + phosphate = a purine nucleobase + alpha-D-ribose 1-phosphate [RHEA:19805]

Pathway: purine nucleoside salvage (purine metabolism) in Saccharomyces cerevisiae x Saccharomyces kudriavzevii VIN7.
